IMP biosynthesis via de novo pathway in Vagococcus zengguangii

Class: Purine metabolism. Proteins placed by automatic annotation (unreviewed entries).

Sub-pathway: IMP from 5-formamido-1-(5-phospho-D-ribosyl)imidazole-4-carboxamide
Step 1 of 1: IMP cyclohydrolase (EC 3.5.4.10); phosphoribosylaminoimidazolecarboxamide formyltransferase (EC 2.1.2.3). Genes: purH (FA707_06045, A0A4D7CW77)
  IMP + H2O = 5-formamido-1-(5-phospho-D-ribosyl)imidazole-4-carboxamide [RHEA:18445]
  (6R)-10-formyltetrahydrofolate + 5-amino-1-(5-phospho-beta-D-ribosyl)imidazole-4-carboxamide = 5-formamido-1-(5-phospho-D-ribosyl)imidazole-4-carboxamide + (6S)-5,6,7,8-tetrahydrofolate [RHEA:22192]

Sub-pathway: N(1)-(5-phospho-D-ribosyl)glycinamide from 5-phospho-alpha-D-ribose 1-diphosphate
Step 1 of 2: amidophosphoribosyltransferase (EC 2.4.2.14). Genes: purF (FA707_06060, A0A4D7CWR8)
  5-phospho-beta-D-ribosylamine + L-glutamate + diphosphate = 5-phospho-alpha-D-ribose 1-diphosphate + L-glutamine + H2O [RHEA:14905]
Step 2 of 2: phosphoribosylamine--glycine ligase (EC 6.3.4.13). Genes: purD (FA707_06040, A0A4D7CXJ2)
  5-phospho-beta-D-ribosylamine + glycine + ATP = N(1)-(5-phospho-beta-D-ribosyl)glycinamide + ADP + phosphate + H(+) [RHEA:17453]

Sub-pathway: N(2)-formyl-N(1)-(5-phospho-D-ribosyl)glycinamide from N(1)-(5-phospho-D-ribosyl)glycinamide (10-formyl THF route)
Step 1 of 1: phosphoribosylglycinamide formyltransferase 1 (EC 2.1.2.2). Genes: purN (FA707_06050, A0A4D7CR37)
  N(1)-(5-phospho-beta-D-ribosyl)glycinamide + (6R)-10-formyltetrahydrofolate = N(2)-formyl-N(1)-(5-phospho-beta-D-ribosyl)glycinamide + (6S)-5,6,7,8-tetrahydrofolate + H(+) [RHEA:15053]

Sub-pathway: 5-amino-1-(5-phospho-D-ribosyl)imidazole from N(2)-formyl-N(1)-(5-phospho-D-ribosyl)glycinamide
Step 1 of 2: phosphoribosylformylglycinamidine synthase (EC 6.3.5.3). Genes: purS (FA707_06075, A0A4D7CTL7), purL (FA707_06065, A0A4D7CW90)
  N(2)-formyl-N(1)-(5-phospho-beta-D-ribosyl)glycinamide + L-glutamine + ATP + H2O = 2-formamido-N(1)-(5-O-phospho-beta-D-ribosyl)acetamidine + L-glutamate + ADP + phosphate + H(+) [RHEA:17129]
Step 1 of 2: phosphoribosylformylglycinamidine synthase (EC 6.3.5.3); glutaminase (EC 3.5.1.2). Genes: purQ (FA707_06070, A0A4D7CU74)
  N(2)-formyl-N(1)-(5-phospho-beta-D-ribosyl)glycinamide + L-glutamine + ATP + H2O = 2-formamido-N(1)-(5-O-phospho-beta-D-ribosyl)acetamidine + L-glutamate + ADP + phosphate + H(+) [RHEA:17129]
  L-glutamine + H2O = L-glutamate + NH4(+) [RHEA:15889]
Step 2 of 2: phosphoribosylformylglycinamidine cyclo-ligase (EC 6.3.3.1). Genes: purM (FA707_06055, A0A4D7CR69)
  2-formamido-N(1)-(5-O-phospho-beta-D-ribosyl)acetamidine + ATP = 5-amino-1-(5-phospho-beta-D-ribosyl)imidazole + ADP + phosphate + H(+) [RHEA:23032]

Sub-pathway: 5-amino-1-(5-phospho-D-ribosyl)imidazole-4-carboxylate from 5-amino-1-(5-phospho-D-ribosyl)imidazole (N5-CAIR route)
Step 2 of 2: 5-(carboxyamino)imidazole ribonucleotide mutase (EC 5.4.99.18). Genes: purE (FA707_06095, A0A4D7CXL0)
  5-carboxyamino-1-(5-phospho-D-ribosyl)imidazole + H(+) = 5-amino-1-(5-phospho-D-ribosyl)imidazole-4-carboxylate [RHEA:13193]

Sub-pathway: 5-amino-1-(5-phospho-D-ribosyl)imidazole-4-carboxamide from 5-amino-1-(5-phospho-D-ribosyl)imidazole-4-carboxylate
Step 1 of 2: phosphoribosylaminoimidazolesuccinocarboxamide synthase (EC 6.3.2.6). Genes: purC (FA707_06080, A0A4D7CTT3)
  5-amino-1-(5-phospho-D-ribosyl)imidazole-4-carboxylate + L-aspartate + ATP = (2S)-2-[5-amino-1-(5-phospho-beta-D-ribosyl)imidazole-4-carboxamido]succinate + ADP + phosphate + 2 H(+) [RHEA:22628]
Step 2 of 2: adenylosuccinate lyase (EC 4.3.2.2). Genes: purB (FA707_06085, A0A4D7CQX8), purB (FA707_09200, A0A4D7CXH0)
  (2S)-2-[5-amino-1-(5-phospho-beta-D-ribosyl)imidazole-4-carboxamido]succinate = 5-amino-1-(5-phospho-beta-D-ribosyl)imidazole-4-carboxamide + fumarate [RHEA:23920]
  N(6)-(1,2-dicarboxyethyl)-AMP = fumarate + AMP [RHEA:16853]
